Organism: Anatilimnocola aggregata. Proteins placed by automatic annotation (unreviewed entries).

Sub-pathway: L-tryptophan from chorismate
Step 1 of 5: anthranilate synthase (EC 4.1.3.27). Genes: trpE (ETAA8_70790, A0A517YNW0)
  chorismate + L-glutamine = anthranilate + pyruvate + L-glutamate + H(+) [RHEA:21732]
Step 2 of 5: anthranilate phosphoribosyltransferase (EC 2.4.2.18). Genes: trpD (ETAA8_27270, A0A517YBT8)
  N-(5-phospho-beta-D-ribosyl)anthranilate + diphosphate = 5-phospho-alpha-D-ribose 1-diphosphate + anthranilate [RHEA:11768]
Step 3 of 5: phosphoribosylanthranilate isomerase (EC 5.3.1.24). Genes: trpF_1 (ETAA8_58500, A0A517YKF4), trpF_2 (ETAA8_58700, A0A517YKH1)
  N-(5-phospho-beta-D-ribosyl)anthranilate = 1-(2-carboxyphenylamino)-1-deoxy-D-ribulose 5-phosphate [RHEA:21540]
Step 4 of 5: indole-3-glycerol-phosphate synthase (EC 4.1.1.48). Genes: trpC (ETAA8_38080, A0A517YEP5)
  1-(2-carboxyphenylamino)-1-deoxy-D-ribulose 5-phosphate + H(+) = (1S,2R)-1-C-(indol-3-yl)glycerol 3-phosphate + CO2 + H2O [RHEA:23476]
Step 5 of 5: tryptophan synthase (EC 4.2.1.20). Genes: trpB (ETAA8_27550, A0A517YBN6), trpA (ETAA8_27540, A0A517YBQ2)
  (1S,2R)-1-C-(indol-3-yl)glycerol 3-phosphate + L-serine = D-glyceraldehyde 3-phosphate + L-tryptophan + H2O [RHEA:10532]

Pathway: L-tryptophan biosynthesis (amino-acid biosynthesis) in Anatilimnocola aggregata.
